Phytoene biosynthesis in Pseudonocardia cypriaca

Class: Carotenoid biosynthesis. Proteins placed by automatic annotation (unreviewed entries).

Other members. Genes: FB388_1976 (A0A543GEX3)
